Organism: Secale cereale
Source: MapMan bin assignment (PLAZA 5.0)

Genes assigned to this bin (3):
- GWHGASIY039600
- GWHGASIY012165
- GWHGASIY005920

MapMan bin: Vesicle trafficking > post-Golgi trafficking > vacuolar protein sorting > storage vacuole sorting receptor (RMR)
Identifier: 22.3.3.2
Parent bin: Vesicle trafficking > post-Golgi trafficking > vacuolar protein sorting
